Iron uptake and transport in root vascular system

Organism: Fraxinus excelsior (European ash)
Source: Plant Reactome R-FEX-9025727; GO: iron ion transport (GO:0006826)

Inferred computationally, by protein orthology, from the curated rice pathway; names of forms and residue numbers follow that pathway's proteins.

Parent pathway: Response to iron deficiency

Steps (the source gives no order; links and order are inferred where one step's product is used by another), forming a cycle whose starting point here is arbitrary:

1. Fe(III)-DMA influx through YSL15 membrane transporter
Reaction: Fe(III)-DMA [extracellular region] → Fe(III)-DMA [cytosol]
Where:
  Fe(III)-DMA = complex of 2'-deoxymugineic acid, Fe3+
Leads to: step 2

2. Export of Fe(III)-DMA from xylem cell to extracellular space
Reaction: Fe(III)-DMA [cytosol] → Fe(III)-DMA [extracellular region]
Leads to: step 1, step 3, step 4

3. Fe(III)-DMA influx through YSL16 membrane transporter
Reaction: Fe(III)-DMA [extracellular region] → Fe(III)-DMA [cytosol]
Enzyme or catalyst: Homologues of YSL15 [plasma membrane], iron chelate transmembrane transporter activity
Where:
  Homologues of YSL15 = any of FRAEX38873_v2_000283310, FRAEX38873_v2_000039010, FRAEX38873_v2_000189220, FRAEX38873_v2_000153480, FRAEX38873_v2_000383280
Leads to: step 2

4. Import of Fe(III)-DMA from extracellular space to phloem cell
Reaction: Fe(III)-DMA [extracellular region] → Fe(III)-DMA [cytosol]
Leads to: step 2

5. Export of Fe(II)-NA from xylem cell to extracellular space
Reaction: Fe(II)-NA [cytosol] → Fe(II)-NA [extracellular region]
Where:
  Fe(II)-NA = complex of nicotianamine, Fe2+
  nicotianamine = (S,S,S)-nicotianamine
Leads to: step 6

6. Import of Fe(II)-NA from extracelluar space to phloem cell
Reaction: Fe(II)-NA [extracellular region] → Fe(II)-NA [cytosol]
Enzyme or catalyst: Homologues of YSL15 [plasma membrane], iron-nicotianamine transmembrane transporter activity
Leads to: step 5

7. DMA efflux mediated by TOM1
Reaction: 2'-deoxymugineic acid [cytosol] → 2'-deoxymugineic acid [extracellular region]
Enzyme or catalyst: Homologues of TOM2 [plasma membrane], transmembrane transporter activity
Where:
  Homologues of TOM2 = any of FRAEX38873_v2_000023270, FRAEX38873_v2_000046650, FRAEX38873_v2_000046660, FRAEX38873_v2_000175860

8. Fe(II) influx through IRT1 membrane transporter
Reaction: Fe2+ [extracellular region] → Fe2+ [cytosol]

9. Fe(II) influx through IRT2 membrane transporter
Reaction: Fe2+ [extracellular region] → Fe2+ [cytosol]
Enzyme or catalyst: FRAEX38873_v2_000114900 [plasma membrane], zinc ion transmembrane transporter activity

10. Fe(II) influx through NRAMP1 membrane transporter
Reaction: Fe2+ [extracellular region] → Fe2+ [cytosol]
Enzyme or catalyst: Homologues of NRAMP1 [plasma membrane], iron ion transmembrane transporter activity
Where:
  Homologues of NRAMP1 = any of FRAEX38873_v2_000144160, FRAEX38873_v2_000106770

11. Export of Fe(II) from xylem cell to extracellular space
Reaction: Fe2+ [cytosol] → Fe2+ [extracellular region]

12. Import of Fe(II) from extracellular space to phloem cell
Reaction: Fe2+ [extracellular region] → Fe2+ [cytosol]
Enzyme or catalyst: FRAEX38873_v2_000114900 [plasma membrane], zinc ion transmembrane transporter activity

13. DMA efflux mediated by TOM2
Reaction: 2'-deoxymugineic acid [cytosol] → 2'-deoxymugineic acid [extracellular region]
Enzyme or catalyst: Homologues of TOM2 [plasma membrane], transmembrane transporter activity

Members (12): FRAEX38873_v2_000023270, FRAEX38873_v2_000039010, FRAEX38873_v2_000046650, FRAEX38873_v2_000046660, FRAEX38873_v2_000106770, FRAEX38873_v2_000114900, FRAEX38873_v2_000144160, FRAEX38873_v2_000153480, FRAEX38873_v2_000175860, FRAEX38873_v2_000189220, FRAEX38873_v2_000283310, FRAEX38873_v2_000383280